Folate biosynthesis - Gynuella sunshinyii
KEGG pathway gsn00790
Organism: Gynuella sunshinyii (Prokaryotes > Bacteria > other Gammaproteobacteria > Gynuella)
Projected from a reference pathway through KEGG orthologs, so not all of it need apply to this organism.
Class: Metabolism > Metabolism of cofactors and vitamins

[Tetrahydrofolate biosynthesis, GTP => THF (module M00126, complete in this genome)]
1) GTP => Formamidopyrimidine nucleoside triphosphate. GTP + H2O <=> Formamidopyrimidine nucleoside triphosphate (R00428, EC 3.5.4.16). Catalysed by GTP cyclohydrolase IA: YC6258_01026, YC6258_04577.
2) Formamidopyrimidine nucleoside triphosphate => 2,5-Diaminopyrimidine nucleoside triphosphate. Formamidopyrimidine nucleoside triphosphate + H2O <=> 2,5-Diaminopyrimidine nucleoside triphosphate + Formate (R05046, EC 3.5.4.16). Catalysed by GTP cyclohydrolase IA: YC6258_01026, YC6258_04577.
3) 2,5-Diaminopyrimidine nucleoside triphosphate <=> 2,5-Diamino-6-(5'-triphosphoryl-3',4'-trihydroxy-2'-oxopentyl)-amino-4-oxopyrimidine (R05048, EC 3.5.4.16). Catalysed by GTP cyclohydrolase IA: YC6258_01026, YC6258_04577.
4) 2,5-Diamino-6-(5'-triphosphoryl-3',4'-trihydroxy-2'-oxopentyl)-amino-4-oxopyrimidine => 7,8-Dihydroneopterin 3'-triphosphate. 7,8-Dihydroneopterin 3'-triphosphate + H2O <=> 2,5-Diamino-6-(5'-triphosphoryl-3',4'-trihydroxy-2'-oxopentyl)-amino-4-oxopyrimidine (R04639, EC 3.5.4.16). Catalysed by GTP cyclohydrolase IA: YC6258_01026, YC6258_04577.
5) 7,8-Dihydroneopterin 3'-triphosphate => Dihydroneopterin phosphate. Reaction R04638. No gene is listed for this step.
6) Dihydroneopterin phosphate => 7,8-Dihydroneopterin. Reaction R04621. No gene is listed for this step.
* Alternative to steps 5-6: 7,8-Dihydroneopterin 3'-triphosphate => 7,8-Dihydroneopterin. 7,8-Dihydroneopterin 3'-triphosphate + 3 H2O <=> 7,8-Dihydroneopterin + 3 Orthophosphate (R04620, EC 3.1.3.1). Catalysed by alkaline phosphatase D: YC6258_00460, YC6258_03978.
7) 7,8-Dihydroneopterin => 6-(Hydroxymethyl)-7,8-dihydropterin. 7,8-Dihydroneopterin <=> Glycolaldehyde + 6-(Hydroxymethyl)-7,8-dihydropterin (R03504, EC 4.1.2.25). Catalysed by 7,8-dihydroneopterin aldolase/epimerase/oxygenase: YC6258_04867.
8) 6-(Hydroxymethyl)-7,8-dihydropterin => 6-Hydroxymethyl-7,8-dihydropterin diphosphate. ATP + 6-(Hydroxymethyl)-7,8-dihydropterin <=> AMP + 6-Hydroxymethyl-7,8-dihydropterin diphosphate (R03503, EC 2.7.6.3). Catalysed by 2-amino-4-hydroxy-6-hydroxymethyldihydropteridine diphosphokinase: YC6258_04866, YC6258_05215.
9) From the product of step 7: 6-(Hydroxymethyl)-7,8-dihydropterin => Dihydropteroate. 6-(Hydroxymethyl)-7,8-dihydropterin + 4-Aminobenzoate <=> Dihydropteroate + H2O (R03066, EC 2.5.1.15). Catalysed by dihydropteroate synthase: YC6258_05252.
10) From the product of step 8: 6-Hydroxymethyl-7,8-dihydropterin diphosphate => Dihydropteroate. 6-Hydroxymethyl-7,8-dihydropterin diphosphate + 4-Aminobenzoate <=> Diphosphate + Dihydropteroate (R03067, EC 2.5.1.15). Catalysed by dihydropteroate synthase: YC6258_05252.
11) Dihydropteroate => Dihydrofolate. ATP + Dihydropteroate + L-Glutamate <=> ADP + Orthophosphate + Dihydrofolate (R02237, EC 6.3.2.12, 6.3.2.17). Catalysed by dihydrofolate synthase / folylpolyglutamate synthase: YC6258_02954.
12) Dihydrofolate <=> Tetrahydrofolate. Tetrahydrofolate + NAD+ <=> Dihydrofolate + NADH + H+ (R00936, EC 1.5.1.3). Catalysed by dihydrofolate reductase: YC6258_05688. Alternatively: Tetrahydrofolate + NADP+ <=> Dihydrofolate + NADPH + H+ (R00939, EC 1.5.1.3). Catalysed by dihydrofolate reductase: YC6258_05688.

[PreQ1 biosynthesis, GTP => 7-Aminomethyl-7-deazaguanine (module M00988, complete in this genome)]
1) GTP => Formamidopyrimidine nucleoside triphosphate. Reaction R00428 (YC6258_01026, YC6258_04577), as in step 1 of module M00126.
2) Formamidopyrimidine nucleoside triphosphate => 2,5-Diaminopyrimidine nucleoside triphosphate. Reaction R05046 (YC6258_01026, YC6258_04577), as in step 2 of module M00126.
3) 2,5-Diaminopyrimidine nucleoside triphosphate => 2,5-Diamino-6-(5'-triphosphoryl-3',4'-trihydroxy-2'-oxopentyl)-amino-4-oxopyrimidine. Reaction R05048 (YC6258_01026, YC6258_04577), as in step 3 of module M00126.
4) 2,5-Diamino-6-(5'-triphosphoryl-3',4'-trihydroxy-2'-oxopentyl)-amino-4-oxopyrimidine => 7,8-Dihydroneopterin 3'-triphosphate. Reaction R04639 (YC6258_01026, YC6258_04577), as in step 4 of module M00126.
5) 7,8-Dihydroneopterin 3'-triphosphate => 6-Carboxy-5,6,7,8-tetrahydropterin. 7,8-Dihydroneopterin 3'-triphosphate + H2O <=> 6-Carboxy-5,6,7,8-tetrahydropterin + Acetaldehyde + Triphosphate (R09959, EC 4.1.2.50). Catalysed by 6-pyruvoyltetrahydropterin/6-carboxytetrahydropterin synthase: YC6258_01024.
6) 6-Carboxy-5,6,7,8-tetrahydropterin => 7-Carboxy-7-carbaguanine. 6-Carboxy-5,6,7,8-tetrahydropterin <=> 7-Carboxy-7-carbaguanine + Ammonia (R10002, EC 4.3.99.3). Catalysed by 7-carboxy-7-deazaguanine synthase: YC6258_01025, YC6258_04144.
7) 7-Carboxy-7-carbaguanine => 7-Cyano-7-carbaguanine. 2 ATP + Ammonia + 7-Carboxy-7-carbaguanine <=> 2 AMP + 2 Diphosphate + 7-Cyano-7-carbaguanine (R09978, EC 6.3.4.20). Catalysed by 7-cyano-7-deazaguanine synthase: YC6258_01032, YC6258_02585.
8) 7-Cyano-7-carbaguanine => 7-Aminomethyl-7-carbaguanine. 7-Aminomethyl-7-carbaguanine + 2 NADP+ <=> 7-Cyano-7-carbaguanine + 2 NADPH + 2 H+ (R07605, EC 1.7.1.13). Catalysed by 7-cyano-7-deazaguanine reductase: YC6258_02935.

[Molybdenum cofactor biosynthesis, GTP => molybdenum cofactor (module M00880, complete in this genome)]
1) GTP => (8S)-3',8-Cyclo-7,8-dihydroguanosine 5'-triphosphate. GTP + S-Adenosyl-L-methionine + Reduced acceptor <=> (8S)-3',8-Cyclo-7,8-dihydroguanosine 5'-triphosphate + 5'-Deoxyadenosine + L-Methionine + Acceptor (R09394, EC 4.1.99.22). Catalysed by GTP 3',8-cyclase: YC6258_01546.
2) (8S)-3',8-Cyclo-7,8-dihydroguanosine 5'-triphosphate => Precursor Z. (8S)-3',8-Cyclo-7,8-dihydroguanosine 5'-triphosphate + H2O <=> Precursor Z + Diphosphate (R11372, EC 4.6.1.17). Catalysed by cyclic pyranopterin monophosphate synthase: YC6258_01543.
3) Precursor Z => Molybdopterin. Precursor Z + 2 Thiocarboxy-[sulfur-carrier protein] <=> Molybdopterin + 2 Sulfur-carrier protein (R09395, EC 2.8.1.12). Catalysed by molybdopterin synthase catalytic subunit: YC6258_01541.
4) Molybdopterin => Adenylated molybdopterin. ATP + Molybdopterin <=> Diphosphate + Adenylated molybdopterin (R09726, EC 2.7.7.75). Catalysed by molybdopterin adenylyltransferase: YC6258_01544.
5) Adenylated molybdopterin => Molybdoenzyme molybdenum cofactor. Adenylated molybdopterin + Molybdate <=> Molybdoenzyme molybdenum cofactor + AMP + H2O (R09735, EC 2.10.1.1). Catalysed by molybdopterin molybdotransferase: YC6258_05818.

[Further reactions]
* GTP => 2,5-Diamino-6-(5-phospho-D-ribosylamino)pyrimidin-4(3H)-one. GTP + 4 H2O <=> Formate + 2,5-Diamino-6-(5-phospho-D-ribosylamino)pyrimidin-4(3H)-one + 2 Orthophosphate (R00425, EC 3.5.4.25). Catalysed by GTP cyclohydrolase II: YC6258_04254; 3,4-dihydroxy 2-butanone 4-phosphate synthase / GTP cyclohydrolase II: YC6258_02256.
* 7,8-Dihydroneopterin 3'-triphosphate => 6-Pyruvoyltetrahydropterin. 7,8-Dihydroneopterin 3'-triphosphate <=> 6-Pyruvoyltetrahydropterin + Triphosphate (R04286, EC 4.2.3.12). Catalysed by 6-pyruvoyltetrahydropterin/6-carboxytetrahydropterin synthase: YC6258_01024.
* 7,8-Dihydroneopterin 3'-triphosphate <=> 7,8-Dihydromonapterin 3'-triphosphate (R11082, EC 5.1.99.7). Catalysed by D-erythro-7,8-dihydroneopterin triphosphate epimerase: YC6258_04578.
* 7,8-Dihydroneopterin => 7,8-Dihydroxanthopterin. 7,8-Dihydroneopterin + Oxygen <=> 7,8-Dihydroxanthopterin + Formate + Glycolaldehyde (R11037, EC 1.13.11.81). Catalysed by 7,8-dihydroneopterin aldolase/epimerase/oxygenase: YC6258_04867.
* 7,8-Dihydroneopterin <=> 7,8-Dihydromonapterin (R11073, EC 5.1.99.8). Catalysed by 7,8-dihydroneopterin aldolase/epimerase/oxygenase: YC6258_04867.
* Dihydrofolate <=> Folate. Dihydrofolate + NAD+ <=> Folate + NADH + H+ (R02235, EC 1.5.1.3). Catalysed by dihydrofolate reductase: YC6258_05688.
* Folate => Tetrahydrofolate. Tetrahydrofolate + 2 NAD+ <=> Folate + 2 NADH + 2 H+ (R00937, EC 1.5.1.3). Catalysed by dihydrofolate reductase: YC6258_05688.
* Tetrahydrofolate <=> THF-L-glutamate. ATP + Tetrahydrofolate + L-Glutamate <=> ADP + Orthophosphate + THF-L-glutamate (R00942, EC 6.3.2.17). Catalysed by dihydrofolate synthase / folylpolyglutamate synthase: YC6258_02954.
* Folate => Tetrahydrofolate. Tetrahydrofolate + 2 NADP+ <=> Folate + 2 NADPH + 2 H+ (R00940, EC 1.5.1.3). Catalysed by dihydrofolate reductase: YC6258_05688.
* Dihydrofolate <=> Folate. Dihydrofolate + NADP+ <=> Folate + NADPH + H+ (R02236, EC 1.5.1.3). Catalysed by dihydrofolate reductase: YC6258_05688.
* 4a-Hydroxytetrahydrobiopterin => Dihydrobiopterin. 4a-Hydroxytetrahydrobiopterin <=> Dihydrobiopterin + H2O (R04734, EC 4.2.1.96). Catalysed by 4a-hydroxytetrahydrobiopterin dehydratase: YC6258_00983.
* 7,8-Dihydrobiopterin => Tetrahydrobiopterin. Tetrahydrobiopterin + NADP+ <=> 7,8-Dihydrobiopterin + NADPH + H+ (R11765, EC 1.5.1.3, 1.5.1.33). Catalysed by dihydrofolate reductase: YC6258_05688; pteridine reductase: YC6258_02249.
* Molybdoenzyme molybdenum cofactor => Guanylyl molybdenum cofactor. Molybdoenzyme molybdenum cofactor + GTP <=> Guanylyl molybdenum cofactor + Diphosphate (R11581, EC 2.7.7.77). Catalysed by molybdenum cofactor guanylyltransferase: YC6258_01545.
* Chorismate => 4-Amino-4-deoxychorismate. Chorismate + L-Glutamine <=> 4-Amino-4-deoxychorismate + L-Glutamate (R01716, EC 2.6.1.85). Catalysed by para-aminobenzoate synthetase component I: YC6258_03791.
* 4-Amino-4-deoxychorismate => 4-Aminobenzoate. 4-Amino-4-deoxychorismate <=> 4-Aminobenzoate + Pyruvate (R05553, EC 4.1.3.38). Catalysed by 4-amino-4-deoxychorismate lyase: YC6258_03287.
* Biopterin => Tetrahydrobiopterin. Tetrahydrobiopterin + 2 NADP+ <=> Biopterin + 2 NADPH + 2 H+ (R01812, EC 1.5.1.33). Catalysed by pteridine reductase: YC6258_02249.
* Biopterin => 7,8-Dihydrobiopterin. 7,8-Dihydrobiopterin + NADP+ <=> Biopterin + NADPH + H+ (R12644, EC 1.5.1.33). Catalysed by pteridine reductase: YC6258_02249.
* THF-polyglutamate <=> THF-polyglutamate. ATP + THF-polyglutamate(n) + L-Glutamate <=> ADP + Orthophosphate + THF-polyglutamate(n+1) (R04241, EC 6.3.2.17). Catalysed by dihydrofolate synthase / folylpolyglutamate synthase: YC6258_02954.

[Modules complete in this genome]
* Tetrahydrofolate biosynthesis, GTP => THF (M00126)
* Molybdenum cofactor biosynthesis, GTP => molybdenum cofactor (M00880)
* PreQ1 biosynthesis, GTP => 7-Aminomethyl-7-deazaguanine (M00988)
